L-leucine biosynthesis in Onishia taeanensis

Class: Amino-acid biosynthesis. Proteins placed by automatic annotation (unreviewed entries).

Sub-pathway: L-leucine from 3-methyl-2-oxobutanoate
Step 1 of 4: 2-isopropylmalate synthase (EC 2.3.3.13). Genes: leuA (SAMN05216571_101280, A0A1G7NA09)
  3-methyl-2-oxobutanoate + acetyl-CoA + H2O = (2S)-2-isopropylmalate + CoA + H(+) [RHEA:21524]
Step 2 of 4: 3-isopropylmalate dehydratase (EC 4.2.1.33). Genes: leuD (SAMN05216571_1204, A0A1G7V8F9), leuC (SAMN05216571_1205, A0A1G7V955)
  (2R,3S)-3-isopropylmalate = (2S)-2-isopropylmalate [RHEA:32287]
Step 3 of 4: 3-isopropylmalate dehydrogenase (EC 1.1.1.85). Genes: leuB (SAMN05216571_1203, A0A1G7V919)
  (2R,3S)-3-isopropylmalate + NAD(+) = 4-methyl-2-oxopentanoate + CO2 + NADH [RHEA:32271]
Step 4 of 4: branched-chain-amino-acid transaminase (EC 2.6.1.42). Genes: SAMN05216571_10758 (A0A1G7SP91)
  L-leucine + 2-oxoglutarate = 4-methyl-2-oxopentanoate + L-glutamate [RHEA:18321]
  L-isoleucine + 2-oxoglutarate = (S)-3-methyl-2-oxopentanoate + L-glutamate [RHEA:24801]
  L-valine + 2-oxoglutarate = 3-methyl-2-oxobutanoate + L-glutamate [RHEA:24813]
Step 4 of 4: branched-chain-amino-acid transaminase (EC 2.6.1.42). Genes: ilvE (SAMN05216571_12225, A0A1G7VHY5)
  L-isoleucine + 2-oxoglutarate = (S)-3-methyl-2-oxopentanoate + L-glutamate [RHEA:24801]
  L-valine + 2-oxoglutarate = 3-methyl-2-oxobutanoate + L-glutamate [RHEA:24813]
  L-leucine + 2-oxoglutarate = 4-methyl-2-oxopentanoate + L-glutamate [RHEA:18321]
